Heme O biosynthesis in Olleya namhaensis

Class: Porphyrin-containing compound metabolism. Proteins placed by automatic annotation (unreviewed entries).

Sub-pathway: heme O from protoheme
Step 1 of 1: heme o synthase (EC 2.5.1.141). Genes: ctaB (SAMN05443431_10117, A0A1I3IM21)
  heme b + (2E,6E)-farnesyl diphosphate + H2O = Fe(II)-heme o + diphosphate [RHEA:28070]
